Organism: Quercus lobata
Source: MapMan bin assignment (PLAZA 5.0)

Genes assigned to this bin (1):
- QL07p020343

MapMan bin: RNA processing > RNA surveillance > mRNA deadenylation-dependent decay > mRNA deadenylation > CCR4-NOT complex > component NOT3/5
Identifier: 16.4.2.1.2.5
Parent bin: RNA processing > RNA surveillance > mRNA deadenylation-dependent decay > mRNA deadenylation > CCR4-NOT complex
